EMBL GEMs Nitratireductor soli ZZ 1: Lipopolysaccharide Biosynthesis / Recycling
Organism: Nitratireductor soli ZZ 1
11 reactions and 10 genes.
The model file names no subsystems; reactions are grouped by the subsystem or pathway that their identifiers have in BiGG, VMH, KEGG or MetaCyc, so a group may be only a fragment of its pathway.

- D-Arabinose 5-phosphate + H2O + Phosphoenolpyruvate → 3-Deoxy-D-manno-octulosonate 8-phosphate + Phosphate in the cytosol. 3-deoxy -D-manno-octulosonic -acid 8-phosphate synthase (EC 2.5.1.55), encoded by WP_048649375.1.
- H2O + 3-Deoxy-D-manno-octulosonate 8-phosphate → 3-Deoxy-D-manno-2-octulosonate + Phosphate in the cytosol. 3-deoxy-manno-octulosonate-8-phosphatase (EC 3.1.3.45), no gene assigned.
- CTP + 3-Deoxy-D-manno-2-octulosonate → CMP-3-deoxy-D-manno-octulosonate + Diphosphate in the cytosol. 3-deoxy-manno-octulosonate cytidylyltransferase (EC 2.7.7.38), encoded by WP_048645360.1.
- CMP-3-deoxy-D-manno-octulosonate + 2,3,2'3'-Tetrakis(beta-hydroxymyristoyl)-D-glucosaminyl-1,6-beta-D-glucosamine 1,4'-bisphosphate → CMP + H+ + KDO-lipid IV(A) in the cytosol. 3-deoxy-D-manno-octulosonic acid transferase (EC 2.4.99.12), encoded by WP_048648596.1.
- CMP-3-deoxy-D-manno-octulosonate + KDO-lipid IV(A) → CMP + H+ + KDO(2)-lipid IV(A) in the cytosol. 3-deoxy-D-manno-octulosonic acid transferase (EC 2.4.99.13), encoded by WP_048648596.1.
- (R)-3-Hydroxytetradecanoyl-[acyl-carrier protein] + UDP-N-acetyl-D-glucosamine ⇌ Acyl carrier protein + UDP-3-O-(3-hydroxytetradecanoyl)-N-acetylglucosamine in the cytosol. UDP-N-acetylglucosamine acyltransferase (EC 2.3.1.129), encoded by WP_048646267.1 or (WP_008594361.1 and WP_048646267.1).
- H2O + UDP-3-O-(3-hydroxytetradecanoyl)-N-acetylglucosamine → Acetate + UDP-3-O-(3-hydroxytetradecanoyl)-D-glucosamine in the cytosol. UDP-3-O-acetylglucosamine deacetylase (EC 3.5.1.108), encoded by WP_048648182.1.
- (R)-3-Hydroxytetradecanoyl-[acyl-carrier protein] + UDP-3-O-(3-hydroxytetradecanoyl)-D-glucosamine → Acyl carrier protein + H+ + UDP-2,3-bis(3-hydroxytetradecanoyl)glucosamine in the cytosol. UDP-3-O-(3-hydroxymyristoyl)glucosamine acyltransferase (EC 2.3.1.191), encoded by WP_048646269.1.
- 2,3-Bis(3-hydroxytetradecanoyl)-beta-D-glucosaminyl 1-phosphate + UDP-2,3-bis(3-hydroxytetradecanoyl)glucosamine → H+ + Lipid A Disaccharide + UDP in the cytosol. Lipid A disaccaride synthase (EC 2.4.1.182), encoded by WP_048646265.1.
- ATP + Lipid A Disaccharide → ADP + H+ + 2,3,2'3'-Tetrakis(beta-hydroxymyristoyl)-D-glucosaminyl-1,6-beta-D-glucosamine 1,4'-bisphosphate in the cytosol. Tetraacyldisaccharide 4'kinase (EC 2.7.1.130), encoded by WP_048648595.1.
- H2O + UDP-2,3-bis(3-hydroxytetradecanoyl)glucosamine → 2 H+ + 2,3-Bis(3-hydroxytetradecanoyl)-beta-D-glucosaminyl 1-phosphate + UMP in the cytosol. UDP-sugar hydrolase (EC 3.6.1.54), encoded by WP_048648815.1.